Pathway: Viral life cycle - HIV-1 - Cavenderia fasciculata (cellular slime mold)
KEGG pathway dfa03250
Organism: Cavenderia fasciculata (cellular slime mold) (Eukaryotes > Protists > Amoebozoa > Dictyostelia)
Derived from the reference map by orthology, which does not show that the pathway is active here.
Class: Genetic Information Processing > Information processing in viruses

Interactions and regulation (reference wiring, genes placed by orthology):
  Key: -> activation, -| inhibition, => induced expression, =| repressed expression, --- binding, -+- dissociation, ..> indirect effect, -/- lost interaction, ... state change.
  ranA --- xpo1

Genes:
  DFA_05797: HD phosphohydrolase domain-containing protein [K22544; EC 3.1.5.-]
  pinA (DFA_11257): hypothetical protein [K09578; EC 5.2.1.8]
  DFA_09942: CHE group protein [K11648]
  cycK (DFA_06936): cyclin [K15188]
  DFA_11387: hypothetical protein [K15180]
  DFA_08402: TH1 family protein [K15181]
  spt4 (DFA_01777): transcription initiation factor Spt4 [K15171]
  spt5 (DFA_08521): transcription initiation factor Spt5 [K15172]
  xpo1 (DFA_07798): exportin 1 [K14290]
  ranA (DFA_02199): GTP-binding nuclear protein Ran [K07936]
  tsg101 (DFA_09128): Ubiquitin-conjugating protein [K12183]
  vps20 (DFA_11878): SNF7 family protein [K12195]
  vps32 (DFA_08076): SNF7 family protein [K12194]
  alxA (DFA_09406): ALG-2 interacting protein X [K12200]
  vps4 (DFA_00999): AAA ATPase domain-containing protein [K12196]
